Vesicle trafficking > endocytic trafficking > ESCRT-mediated sorting > ESCRT-III complex > component VPS32/SNF7
Avicennia marina, MapMan bin assignment (PLAZA 5.0)

Identifier: 22.4.1.3.2
Parent bin: Vesicle trafficking > endocytic trafficking > ESCRT-mediated sorting > ESCRT-III complex

Genes assigned to this bin (5):
- MSTRG.11676
- MSTRG.14040
- MSTRG.25933
- MSTRG.26400
- MSTRG.6034
